Sulfur Metabolism (Isethionate) (SMP0423181, PW436606)

Organism: Parabacteroides johnsonii DSM 18315
Category: Metabolite Pathway / Metabolic
Propagated by homology from SMP0000943

Description
The sulfur metabolism pathway starts in three possible ways. The first is the uptake of sulfate through an active transport reaction via a sulfate transport system containing an ATP-binding protein which hydrolyses ATP. Sulfate is converted by the sulfate adenylyltransferase enzymatic complex to adenosine phosphosulfate through the addition of adenine from a molecule of ATP, along with one phosphate group. Adenosine phosphosulfate is further converted to phoaphoadenosine phosphosulfate through an ATP hydrolysis and dehydrogenation reaction by the adenylyl-sulfate kinase. Phoaphoadenosine phosphosulfate is finally dehydrogenated and converted to sulfite by phosphoadenosine phosphosulfate reductase. This reaction requires magnesium, and adenosine 3',5'-diphosphate is the bi-product. A thioredoxin is also oxidized. Sulfite can also be produced from the dehydrogenation of cyanide along with the conversion of thiosulfate to thiocyanate by the thiosulfate sulfurtransferase enzymatic complex. Sulfite next undergoes a series of reactions that lead to the production of pyruvic acid, which is a precursor for pathways such as gluconeogenesis. The first reaction in this series is the conversion of sulfite to hydrogen sulfide through hygrogenation and the deoxygenation of sulfite to form a water molecule. The reaction is catalyzed by the sulfite reductase [NADPH] flavoprotein alpha and beta components. Siroheme, 4Fe-4S, flavin mononucleotide, and FAD function as cofactors or prosthetic groups. Hydrogen sulfide next undergoes dehydrogenation in a reversible reaction to form L-Cysteine and acetic acid, via the cysteine synthase complex and the coenzyme pyridoxal 5'-phosphate. L-Cysteine is dehydrogenated and converted to 2-aminoacrylic acid (a bronsted acid) and hydrogen sulfide(which may be reused) by a larger enzymatic complex composed of cysteine synthase A/B, protein malY, cystathionine-β-lyase, and tryptophanase, along with the coenzyme pyridoxal 5'-phosphate. 2-aminoacrylic acid isomerizes to 2-iminopropanoate, which along with a water molecule and a hydrogen ion is lastly converted to pyruvic acid and ammonium in a spontaneous fashion. The second possible initial starting point for sulfur metabolism is the import of taurine(an alternate sulfur source) into the cytoplasm via the taurine ABC transporter complex. Taurine, oxoglutaric acid, and oxygen are converted to sulfite by the alpha-ketoglutarate-dependent taurine dioxygenase. Carbon dioxide, succinic acid, and aminoacetaldehyde are bi-products of this reaction. Sulfite next enters pyruvic acid synthesis as already described. The third variant of sulfur metabolism starts with the import of an alkyl sulfate, in this case 1-butanesulfonate, into the cytoplasm via an aliphatic sulfonate ABC transporter complex which hydrolyses ATP. 1-butanesulfonate is dehydrogenated and along with oxygen is converted to sulfite and betaine aldehyde by the FMNH2-dependent alkanesulfonate monooxygenase enzyme. Water and flavin mononucleotide(which is used in a subsequent reaction as a prosthetic group) are also produced. Sulfite is next converted to pyruvic acid by the process already described.

Proteins
Spermidine/putrescine import ATP-binding protein PotA; Sulfate adenylyltransferase subunit 2; Adenylyl-sulfate kinase; Uncharacterized protein; Cysteine synthase; 8-amino-7-oxononanoate synthase; Glutamate synthase; GDP-mannose 4,6-dehydratase; Pyruvate dehydrogenase

Genes in the diagram
potA, cysD, cysK, PRABACTJOHN_01718

Compounds and other labels in the diagram
2-Aminoacrylic acid; 2-iminopropanoate; Acetic acid; Acetylhomoserine; Adenosine 3',5'-diphosphate; Adenosine diphosphate; Adenosine phosphosulfate; Adenosine triphosphate; Aminoacetaldehyde; Ammonium; Carbon dioxide; Cyanide; Flavin Mononucleotide; FMNH2; Hydrogen Ion; Hydrogen sulfide;  isethionate; L-Cysteine; Magnesium; NADP; NADPH; O-Acetylserine; oxidized thioredoxin ; Oxoglutaric acid; Oxygen; Phosphate; Phosphoadenosine phosphosulfate; Protein; Pyridoxal 5'-phosphate; Pyrophosphate; Pyruvic acid; reduced thioredoxin; Succinic acid; Sulfate; Sulfite; Taurine; Thiocyanate; Thiosulfate; Water; Betaine aldehyde

Reactions among these elements
1. 2-Aminoacrylic acid => 2-iminopropanoate
2. 2-iminopropanoate + Water + Hydrogen Ion => Ammonium + Pyruvic acid
3. Adenosine triphosphate + Hydrogen Ion + Sulfate => Adenosine phosphosulfate + Pyrophosphate; catalyst: sulfate adenylyltransferase, Sulfate adenylyltransferase
4. Adenosine triphosphate + Adenosine phosphosulfate => Adenosine diphosphate + Phosphoadenosine phosphosulfate; catalyst: Adenylyl-sulfate kinase
5. O-Acetylserine + Hydrogen sulfide => Hydrogen Ion + Acetic acid + L-Cysteine; catalyst: cysteine synthase
6. O-Acetylserine => Hydrogen Ion + Acetic acid + L-Cysteine; catalyst: cysteine synthase